A KEGG organism pathway
Organism: Palaeococcus pacificus (Prokaryotes > Archaea > Methanobacteriota > Palaeococcus)
The steps and any description are KEGG's general ones. This genome's genes are matched to them by orthology.

[Reaction sequence 1]
1. UDP-N-acetyl-alpha-D-glucosamine <=> UDP-N-acetyl-D-mannosamine (R00420, EC 5.1.3.14). Catalysed by UDP-N-acetylglucosamine 2-epimerase (non-hydrolysing): PAP_07020.
2. UDP-N-acetyl-D-mannosamine => UDP-N-acetyl-D-mannosaminouronate. UDP-N-acetyl-D-mannosamine + 2 NAD+ + H2O <=> UDP-N-acetyl-D-mannosaminouronate + 2 NADH + 2 H+ (R03317, EC 1.1.1.336). Catalysed by UDP-N-acetyl-D-mannosaminuronic acid dehydrogenase: PAP_07025.

[Further reactions]
D-Glucose 1-phosphate => dTDP-glucose. dTTP + D-Glucose 1-phosphate <=> Diphosphate + dTDP-glucose (R02328, EC 2.7.7.24). Catalysed by glucose-1-phosphate thymidylyltransferase: PAP_09870; UDP-N-acetylglucosamine diphosphorylase / glucose-1-phosphate thymidylyltransferase / UDP-N-acetylgalactosamine diphosphorylase / glucosamine-1-phosphate N-acetyltransferase / galactosamine-1-phosphate N-acetyltransferase: PAP_06275.
D-Mannose 1-phosphate <=> GDP-mannose. GTP + D-Mannose 1-phosphate <=> Diphosphate + GDP-mannose (R00885, EC 2.7.7.13). Catalysed by mannose-1-phosphate guanylyltransferase: PAP_02565, PAP_06050; mannose-1-phosphate guanylyltransferase / mannose-6-phosphate isomerase: cpsB (PAP_01445).
N-Acetyl-alpha-D-glucosamine 1-phosphate => UDP-N-acetyl-alpha-D-glucosamine. UTP + N-Acetyl-alpha-D-glucosamine 1-phosphate <=> Diphosphate + UDP-N-acetyl-alpha-D-glucosamine (R00416, EC 2.7.7.23). Catalysed by UDP-N-acetylglucosamine diphosphorylase / glucose-1-phosphate thymidylyltransferase / UDP-N-acetylgalactosamine diphosphorylase / glucosamine-1-phosphate N-acetyltransferase / galactosamine-1-phosphate N-acetyltransferase: PAP_06275.

Name of this pathway: O-Antigen nucleotide sugar biosynthesis - Palaeococcus pacificus
KEGG pathway ppac00541
Class: Metabolism > Glycan biosynthesis and metabolism

[Modules complete in this genome]
UDP-ManNAcA biosynthesis, UDP-GlcNAc => UDP-ManNAcA (M01014)
